Organism: Epilithonimonas hominis. Proteins placed by automatic annotation (unreviewed entries).

Sub-pathway: GMP from XMP (L-Gln route)
Step 1 of 1: GMP synthase (glutamine-hydrolyzing) (EC 6.3.5.2). Genes: guaA (SAMN05421793_11122, A0A1H6J4C2)
  XMP + L-glutamine + ATP + H2O = GMP + L-glutamate + AMP + diphosphate + 2 H(+) [RHEA:11680]

Pathway: GMP biosynthesis (purine metabolism) in Epilithonimonas hominis.
